One subsystem of EMBL GEMs Arcticibacter svalbardensis MN12 7, a genome-scale metabolic model of Arcticibacter svalbardensis MN12 7: 4 reactions and 5 genes.
The model file names no subsystems; reactions are grouped by the subsystem or pathway that their identifiers have in BiGG, VMH, KEGG or MetaCyc, so a group may be only a fragment of its pathway.

reaction | equation | compartment | EC | gene rule | PMID
Malic enzyme (NADP) | L-Malate + NADP+ => CO2 + NADPH + Pyruvate | cytosol | 1.1.1.40 | WP_016196107.1 | -
Inorganic diphosphatase | H2O + Diphosphate => H+ + 2 Phosphate | cytosol | 3.6.1.1 | WP_016193673.1 or WP_016195257.1 or WP_016196266.1 | -
Inorganic triphosphatase | H2O + Inorganic triphosphate => H+ + Phosphate + Diphosphate | cytosol | 3.6.1.25 | WP_016193673.1 or WP_016196266.1 | -
Phosphoenolpyruvate carboxylase | CO2 + H2O + Phosphoenolpyruvate => H+ + Oxaloacetate + Phosphate | cytosol | 4.1.1.31 | WP_016193510.1 | -

Genes: WP_016196107.1, WP_016193673.1, WP_016195257.1, WP_016196266.1, WP_016193510.1

Subsystem: Anaplerotic Reactions